L-arginine biosynthesis in Glacieibacterium frigidum

Class: Amino-acid biosynthesis. Proteins placed by automatic annotation (unreviewed entries).

Sub-pathway: N(2)-acetyl-L-ornithine from L-glutamate
Step 1 of 4: amino-acid N-acetyltransferase (EC 2.3.1.1); glutamate N-acetyltransferase (EC 2.3.1.35). Genes: argJ (FMM06_14155, A0A552U9C6)
  L-glutamate + acetyl-CoA = N-acetyl-L-glutamate + CoA + H(+) [RHEA:24292]
  N(2)-acetyl-L-ornithine + L-glutamate = N-acetyl-L-glutamate + L-ornithine [RHEA:15349]
Step 2 of 4: acetylglutamate kinase (EC 2.7.2.8). Genes: argB (FMM06_01045, A0A552UF19)
  N-acetyl-L-glutamate + ATP = N-acetyl-L-glutamyl 5-phosphate + ADP [RHEA:14629]
Step 3 of 4: N-acetyl-gamma-glutamyl-phosphate reductase (EC 1.2.1.38). Genes: argC (FMM06_10305, A0A552UAP9)
  N-acetyl-L-glutamate 5-semialdehyde + phosphate + NADP(+) = N-acetyl-L-glutamyl 5-phosphate + NADPH + H(+) [RHEA:21588]
Step 4 of 4: acetylornithine transaminase (EC 2.6.1.11). Genes: argD (FMM06_01135, A0A552UF45)
  N(2)-acetyl-L-ornithine + 2-oxoglutarate = N-acetyl-L-glutamate 5-semialdehyde + L-glutamate [RHEA:18049]

Sub-pathway: carbamoyl phosphate from bicarbonate
Step 1 of 1: carbamoyl-phosphate synthase (glutamine-hydrolyzing) (EC 6.3.5.5). Genes: carA (FMM06_05990, A0A552UHM6)
  hydrogencarbonate + L-glutamine + 2 ATP + H2O = carbamoyl phosphate + L-glutamate + 2 ADP + phosphate + 2 H(+) [RHEA:18633]
  L-glutamine + H2O = L-glutamate + NH4(+) [RHEA:15889]
Step 1 of 1: carbamoyl-phosphate synthase (glutamine-hydrolyzing) (EC 6.3.5.5); carbamoyl-phosphate synthase (ammonia) (EC 6.3.4.16). Genes: carB (FMM06_06000, A0A552UHI4)
  hydrogencarbonate + L-glutamine + 2 ATP + H2O = carbamoyl phosphate + L-glutamate + 2 ADP + phosphate + 2 H(+) [RHEA:18633]
  hydrogencarbonate + NH4(+) + 2 ATP = carbamoyl phosphate + 2 ADP + phosphate + 2 H(+) [RHEA:18029]

Sub-pathway: L-arginine from L-ornithine and carbamoyl phosphate
Step 2 of 3: argininosuccinate synthase (EC 6.3.4.5). Genes: argG (FMM06_15800, A0A552UA72)
  L-citrulline + L-aspartate + ATP = 2-(N(omega)-L-arginino)succinate + AMP + diphosphate + H(+) [RHEA:10932]
Step 3 of 3: argininosuccinate lyase (EC 4.3.2.1). Genes: argH (FMM06_14220, A0A552U9D1)
  2-(N(omega)-L-arginino)succinate = fumarate + L-arginine [RHEA:24020]
